Alanine, aspartate and glutamate metabolism in Candidatus Francisella endociliophora
Subsystem of KBase model GCF_000764555.1, a genome-scale metabolic model of Candidatus Francisella endociliophora. It holds 11 reactions and 12 genes.
The model file names no subsystems; reactions are grouped by the subsystem or pathway that their identifiers have in BiGG, VMH, KEGG or MetaCyc, so a group may be only a fragment of its pathway.

1. L-Aspartic acid:oxygen oxidoreductase (deaminating), EC 1.4.3.16, 1.4.3.2
   H2O + O2 + L-Aspartate → NH3 + H2O2 + Oxaloacetate  (cytosol)
   Genes: QI37_RS01975
   KEGG R00357

2. L-Aspartate:2-oxoglutarate aminotransferase, EC 2.6.1.1
   2-Oxoglutarate + L-Aspartate ⇌ L-Glutamate + Oxaloacetate  (cytosol)
   Genes: QI37_RS04490 and QI37_RS00355 and QI37_RS08715
   KEGG R00355

3. L-glutamine:D-fructose-6-phosphate isomerase (deaminating), EC 2.6.1.16
   L-Glutamine + D-fructose-6-phosphate ⇌ L-Glutamate + D-Glucosamine phosphate  (cytosol)
   Genes: QI37_RS04070
   KEGG R00768

4. (S)-1-pyrroline-5-carboxylate:NAD+ oxidoreductase, EC 1.5.1.12
   2 H2O + NAD + 1-Pyrroline-5-carboxylate ⇌ NADH + L-Glutamate + H+  (cytosol)
   Genes: QI37_RS00445
   KEGG R00707

5. L-Glutamate:ammonia ligase (ADP-forming), EC 6.3.1.2
   ATP + NH3 + L-Glutamate → ADP + Phosphate + L-Glutamine + H+  (cytosol)
   Genes: QI37_RS07085
   KEGG R00253

6. L-Glutamine amidohydrolase, EC 3.5.1.2, 3.5.1.38, 6.3.5.4
   H2O + L-Glutamine → NH3 + L-Glutamate  (cytosol)
   Genes: QI37_RS07080
   KEGG R00256

7. L-Glutamate:NADP+ oxidoreductase (deaminating), EC 1.4.1.3, 1.4.1.4
   H2O + NADP + L-Glutamate ⇌ NADPH + NH3 + 2-Oxoglutarate + H+  (cytosol)
   Genes: QI37_RS07985
   KEGG R00248

8. L-glutamate 1-carboxy-lyase (4-aminobutanoate-forming), EC 4.1.1.15
   L-Glutamate + H+ → CO2 + GABA  (cytosol)
   Genes: QI37_RS05800
   KEGG R00261

9. L-aspartate:L-glutamine amido-ligase (AMP-forming), EC 6.3.5.4
   H2O + ATP + L-Aspartate + L-Glutamine → PPi + AMP + L-Glutamate + 2 H+ + L-Asparagine  (cytosol)
   KEGG R00578

10. L-Citrulline:L-aspartate ligase (AMP-forming), EC 6.3.4.5
   ATP + L-Aspartate + Citrulline ⇌ PPi + AMP + 2 H+ + L-Argininosuccinate  (cytosol)
   Genes: QI37_RS09000
   KEGG R01954

11. 2-(Nomega-L-arginino)succinate arginine-lyase (fumarate-forming), EC 4.3.2.1
   L-Argininosuccinate ⇌ L-Arginine + Fumarate  (cytosol)
   Genes: QI37_RS09005
   KEGG R01086